Protein translocation > nucleus > nucleocytoplasmic transport > cargo receptor activities > export karyopherin (XPO3/XPOT)
Gossypium hirsutum, MapMan bin assignment (PLAZA 5.0)

Identifier: 23.5.1.2.11
Parent bin: Protein translocation > nucleus > nucleocytoplasmic transport > cargo receptor activities

Genes assigned to this bin (2):
- Gohir.A10G053800
- Gohir.D10G055800
